A KEGG organism pathway
Organism: Streptomyces calvus (Prokaryotes > Bacteria > Actinomycetota > Streptomyces)
Derived from the reference map by orthology, which does not show that the pathway is active here.

## Reactions
- UDP-glucose <=> UDP-glucuronate. UDP-glucose + H2O + 2 NAD+ <=> UDP-glucuronate + 2 NADH + 2 H+ (R00286, EC 1.1.1.22). Catalysed by UDPglucose 6-dehydrogenase: CD934_20075.
- D-Xylulose <=> D-Xylulose 5-phosphate. ATP + D-Xylulose <=> ADP + D-Xylulose 5-phosphate (R01639, EC 2.7.1.17). Catalysed by xylulokinase: CD934_22910, xylB (CD934_29760), CD934_32630.
- Pectin => Pectate. Pectin + n H2O <=> n Methanol + Pectate (R02362, EC 3.1.1.11). Catalysed by pectinesterase: CD934_13875, CD934_26220.
- D-Glucose 1-phosphate => UDP-glucose. UTP + D-Glucose 1-phosphate <=> Diphosphate + UDP-glucose (R00289, EC 2.7.7.9). Catalysed by UTP--glucose-1-phosphate uridylyltransferase: CD934_04985, galU (CD934_19430).
- L-Xylulose <=> L-Xylulose 1-phosphate. ATP + L-Xylulose <=> ADP + L-Xylulose 1-phosphate (R01902, EC 2.7.1.5). Catalysed by rhamnulokinase: CD934_31765.
- L-Xylulose <=> L-Lyxose (R01906, EC 5.3.1.-). Catalysed by L-rhamnose isomerase / sugar isomerase: rhaI (CD934_31775).
- D-Xylose <=> D-Xylulose (R01432, EC 5.3.1.5). Catalysed by xylose isomerase: xylA (CD934_29765).
- Xylitol => D-Xylose. Xylitol + Oxygen <=> D-Xylose + Hydrogen peroxide (R07152, EC 1.1.3.41). Catalysed by alditol oxidase: CD934_05730.
- Pectate => 4-(4-Deoxy-alpha-D-gluc-4-enuronosyl)-D-galacturonate. Pectate <=> 4-(4-Deoxy-alpha-D-gluc-4-enuronosyl)-D-galacturonate + Pectate (R02361, EC 4.2.2.2). Catalysed by pectate lyase: CD934_13875, CD934_24360, CD934_26215; pectate lyase: CD934_26235, CD934_29990.
- D-Ribulose 5-phosphate <=> D-Xylulose 5-phosphate (R01529, EC 5.1.3.1). Catalysed by ribulose-phosphate 3-epimerase: rpe (CD934_28410).
- D-Ribulose 1-phosphate <=> Glycerone phosphate + Glycolaldehyde (R12696, EC 4.1.2.17). Catalysed by L-fuculose-phosphate aldolase: CD934_26445.

## Compounds on the reference map, across all species
Pyruvate; 2-Oxoglutarate; UDP-glucose; D-Glucose 1-phosphate; Glycerone phosphate; Glycerol; UDP-glucuronate; D-Xylose; D-Glucuronate; D-Ribulose 5-phosphate; 2-Dehydro-3-deoxy-D-gluconate; D-Arabinose; D-Xylulose 5-phosphate; L-Arabinose; Glycolaldehyde; D-Ribulose; D-Xylulose; L-Xylulose; D-Galacturonate; Xylitol; 2,5-Dioxopentanoate; Pectate; Ribitol; D-Lyxose; D-Xylonate; L-Ribulose; D-Mannonate; L-Arabitol; D-Tagaturonate; 3-Dehydro-L-gulonate; Pectin; CDP-ribitol; L-Gulonate; D-Altronate; D-Fructuronate; D-Ribitol 5-phosphate; L-Ribulose 5-phosphate; L-Lyxose; D-Arabitol; D-Xylonolactone; Digalacturonate; L-Glyceraldehyde; D-Xylono-1,4-lactone; beta-D-Glucuronoside; L-Xylulose 5-phosphate; 2-Dehydro-3-deoxy-D-xylonate; 5-Dehydro-4-deoxy-D-glucuronate; (4S)-4,6-Dihydroxy-2,5-dioxohexanoate; (4R,5S)-4,5,6-Trihydroxy-2,3-dioxohexanoate; D-Glucuronate 1-phosphate; L-Xylonate; L-Lyxonate; 4-(4-Deoxy-alpha-D-gluc-4-enuronosyl)-D-galacturonate; L-Xylulose 1-phosphate; 3-Dehydro-L-gulonate 6-phosphate; L-Galactonate; 2-Dehydro-3-deoxy-L-galactonate; D-Ribulose 1-phosphate; 4-Deoxy-L-threo-hex-4-enopyranuronate

The pathway described above: Pentose and glucuronate interconversions - Streptomyces calvus
KEGG pathway sast00040
Class: Metabolism > Carbohydrate metabolism

## Related pathways
- Glycolysis / Gluconeogenesis; Citrate cycle (TCA cycle); Pentose phosphate pathway; Galactose metabolism; Ascorbate and aldarate metabolism; Amino sugar and nucleotide sugar metabolism; Glycerolipid metabolism; Inositol phosphate metabolism; Riboflavin metabolism
